3-deoxy-D-manno-octulosonate biosynthesis in Bartonella melophagi K-2C

Class: Carbohydrate biosynthesis. Proteins placed by automatic annotation (unreviewed entries).

Sub-pathway: 3-deoxy-D-manno-octulosonate from D-ribulose 5-phosphate
Step 2 of 3: 3-deoxy-8-phosphooctulonate synthase (EC 2.5.1.55). Genes: kdsA (ME3_00906, J0QV57)
  D-arabinose 5-phosphate + phosphoenolpyruvate + H2O = 3-deoxy-alpha-D-manno-2-octulosonate-8-phosphate + phosphate [RHEA:14053]
